A KEGG organism pathway
Organism: Acidiphilium multivorum (Prokaryotes > Bacteria > Alphaproteobacteria > Acidiphilium)
Genes are placed on KEGG's reference pathway by orthology. The organism may not use every step.
Only part of this genome's gene assignments is listed here.

[Reactions]
Acetyl phosphate <=> Acetate. ATP + Acetate <=> ADP + Acetyl phosphate (R00315, EC 2.7.2.1). Catalysed by acetate kinase: ackA (ACMV_34010).
L-Glutamate => 2-Oxoglutarate. L-Glutamate + NAD+ + H2O <=> 2-Oxoglutarate + Ammonia + NADH + H+ (R00243, EC 1.4.1.2). Catalysed by glutamate dehydrogenase: ACMV_14750.
Taurine => 5-L-Glutamyl-taurine. (5-L-Glutamyl)-peptide + Taurine <=> Peptide + 5-L-Glutamyl-taurine (R01687, EC 2.3.2.2). Catalysed by gamma-glutamyltranspeptidase / glutathione hydrolase: ggt (ACMV_30790).
L-Alanine <=> Pyruvate. L-Alanine + NAD+ + H2O <=> Pyruvate + Ammonia + NADH + H+ (R00396, EC 1.4.1.1). Catalysed by alanine dehydrogenase: ald (ACMV_06170).

This pathway is Taurine and hypotaurine metabolism - Acidiphilium multivorum.
KEGG pathway amv00430
Class: Metabolism > Metabolism of other amino acids

[Modules complete in this genome]
Phosphate acetyltransferase-acetate kinase pathway, acetyl-CoA => acetate (M00579)
